Organism: Xylaria grammica. Proteins placed by automatic annotation (unreviewed entries).

Sub-pathway: phosphatidylglycerol from CDP-diacylglycerol
Step 1 of 2: CDP-diacylglycerol--glycerol-3-phosphate 1-phosphatidyltransferase (EC 2.7.8.5). Genes: EKO27_g7428 (A0A439D059)
  a CDP-1,2-diacyl-sn-glycerol + sn-glycerol 3-phosphate = a 1,2-diacyl-sn-glycero-3-phospho-(1'-sn-glycero-3'-phosphate) + CMP + H(+) [RHEA:12593]

Pathway: phosphatidylglycerol biosynthesis (phospholipid metabolism) in Xylaria grammica.
